L-lysine biosynthesis via DAP pathway in Bartonella tribocorum CIP 105476

Class: Amino-acid biosynthesis. Proteins placed by automatic annotation (unreviewed entries).

Sub-pathway: (S)-tetrahydrodipicolinate from L-aspartate
Step 1 of 4: aspartate kinase (EC 2.7.2.4). Genes: lysC (BT_0613, A9IQF8)
  L-aspartate + ATP = 4-phospho-L-aspartate + ADP [RHEA:23776]
Step 2 of 4: aspartate-semialdehyde dehydrogenase (EC 1.2.1.11). Genes: asd (BT_1768, A9IWV9)
  L-aspartate 4-semialdehyde + phosphate + NADP(+) = 4-phospho-L-aspartate + NADPH + H(+) [RHEA:24284]

Sub-pathway: L-lysine from DL-2,6-diaminopimelate
Step 1 of 1: diaminopimelate decarboxylase (EC 4.1.1.20). Genes: lysA (BT_2591, A9IZG4)
  meso-2,6-diaminopimelate + H(+) = L-lysine + CO2 [RHEA:15101]
